Lactobacillus futsaii JCM 17355 (Tjmoutinho/Lactobacillus): Peptidoglycan biosynthesis
Organism: Companilactobacillus futsaii
7 reactions and 6 genes.
The model file names no subsystems; reactions are grouped by the subsystem or pathway that their identifiers have in BiGG, VMH, KEGG or MetaCyc, so a group may be only a fragment of its pathway.

reaction | equation | compartment | EC | gene rule | PMID
UDP-N-acetylmuramoyl-L-alanyl-D-glutamate:L-lysine gamma-ligase (ADP-forming) | ATP + L-Lysine + UDP-N-acetylmuramoyl-L-alanyl-D-glutamate ⇌ ADP + Phosphate + H+ + UDP-N-acetylmuramoyl-L-alanyl-D-glutamyl-L-lysine | cytosol | 6.3.2.7 | 1423818_._3_._peg_._2541 or 1423818_._3_._peg_._2567 | -
Undecaprenyl-diphosphate phosphohydrolase | H2O + Bactoprenyl diphosphate → Phosphate + 2 H+ + Undecaprenylphosphate | cytosol | 3.6.1.27 | 1423818_._3_._peg_._250 | -
UDPMurAc(oyl-L-Ala-D-gamma-Glu-L-Lys-D-Ala-D-Ala):undecaprenyl-phosphate phospho-N-acetylmuramoyl-pentapeptide-transferase | Undecaprenylphosphate + UDPMurAc(oyl-L-Ala-D-gamma-Glu-L-Lys-D-Ala-D-Ala) ⇌ UMP + MurAc(oyl-L-Ala-D-gamma-Glu-L-Lys-D-Ala-D-Ala)-diphospho- undecaprenol | cytosol | 2.7.8.13 | 1423818_._3_._peg_._403 | -
UDP-N-acetylmuramoyl-L-alanyl-gamma-D-glutamyl-meso-2,6-diaminopimeloyl-D-alanyl-D-alanine:undecaprenyl-phosphate phospho-N-acetylmuramoyl-pentapeptide-transferase | Undecaprenylphosphate + UDP-N-acetylmuramoyl-L-alanyl-D-glutamyl-6-carboxy-L-lysyl-D-alanyl- D-alanine ⇌ UMP + Undecaprenyl-diphospho-N-acetylmuramoyl-L-alanyl-D-glutamyl-meso-2-6-diaminopimeloyl-D-alanyl-D-alanine | cytosol | 2.7.8.13 | 1423818_._3_._peg_._403 | -
UDP-N-acetyl-D-glucosamine:undecaprenyl-diphospho-N-acetylmuramoyl-L-alanyl-gamma-D-glutamyl-meso-2,6-diaminopimeloyl-D-alanyl-D-alanine 4-beta-N-acetylglucosaminlytransferase | UDP-N-acetylglucosamine + Undecaprenyl-diphospho-N-acetylmuramoyl-L-alanyl-D-glutamyl-meso-2-6-diaminopimeloyl-D-alanyl-D-alanine ⇌ UDP + Undecaprenyl-diphospho-N-acetylmuramoyl--N-acetylglucosamine-L-ala-D-glu-meso-2-6-diaminopimeloyl-D-ala-D-ala | cytosol | 2.4.1.227 | 1423818_._3_._peg_._401 | -
UDP-N-acetyl-D-glucosamine:N-acetyl-alpha-D-muramyl(oyl-L-Ala-gamma-D-Glu-L-Lys-D-Ala-D-Ala)-diphosphoundecaprenol 4-beta-N-acetylglucosaminlytransferase | UDP-N-acetylglucosamine + MurAc(oyl-L-Ala-D-gamma-Glu-L-Lys-D-Ala-D-Ala)-diphospho- undecaprenol ⇌ UDP + Undecaprenyl-diphospho-N-acetylmuramoyl-(N-acetylglucosamine)-L-alanyl-gamma-D-glutamyl-L-lysyl-D-alanyl-D-alanine | cytosol | 2.4.1.227 | 1423818_._3_._peg_._401 | -
Undecaprenyl-diphospho-N-acetylmuramoyl-(N-acetylglucosamine)-L-alanyl-gamma-D-glutamyl-L-lysyl-D-alanyl-D-alanine:ammonia ligase (ADP-forming) | ATP + NH3 + Undecaprenyl-diphospho-N-acetylmuramoyl-(N-acetylglucosamine)-L-alanyl-gamma-D-glutamyl-L-lysyl-D-alanyl-D-alanine → ADP + Phosphate + H+ + Undecaprenyl-diphospho-N-acetylmuramoyl-(N-acetylglucosamine)-L-alanyl-D-isoglutaminyl-L-lysyl-D-alanyl-D-alanine | cytosol | 6.3.5.- | 1423818_._3_._peg_._1696 | -

Genes: 1423818_._3_._peg_._401, 1423818_._3_._peg_._403, 1423818_._3_._peg_._2541, 1423818_._3_._peg_._2567, 1423818_._3_._peg_._1696, 1423818_._3_._peg_._250